Organism: Malus domestica
Source: PlantRegMap (part 3 of 7)
Method: promoter scan with the factor's binding motif, no further support

Genes with the motif in their promoter, continued:
MDP0000236355, MDP0000213471, MDP0000274402, MDP0000606998, MDP0000198686, MDP0000576922, MDP0000123046, MDP0000119551, MDP0000586314, MDP0000652683, MDP0000185796, MDP0000141293, MDP0000903256, MDP0000165980, MDP0000332483, MDP0000277780, MDP0000901900, MDP0000164430, MDP0000809280, MDP0000296545, MDP0000156219, MDP0000134513, MDP0000190460, MDP0000847807, MDP0000389025,
MDP0000213169, MDP0000657396, MDP0000253316, MDP0000210354, MDP0000213032, MDP0000179145, MDP0000119960, MDP0000329942, MDP0000021909, MDP0000305371, MDP0000571121, MDP0000129765, MDP0000240609, MDP0000143462, MDP0000323263, MDP0000865313, MDP0000405181, MDP0000240948, MDP0000240160, MDP0000229007, MDP0000832787, MDP0000289874, MDP0000868562, MDP0000702290, MDP0000118943,
MDP0000629985, MDP0000246795, MDP0000458576, MDP0000871591, MDP0000348647, MDP0000262749, MDP0000193309, MDP0000317313, MDP0000880252, MDP0000252006, MDP0000549989, MDP0000127846, MDP0000436748, MDP0000333337, MDP0000223440, MDP0000185340, MDP0000286430, MDP0000073044, MDP0000304954, MDP0000284723, MDP0000124716, MDP0000320319, MDP0000755364, MDP0000368315, MDP0000270731,
MDP0000152496, MDP0000356560, MDP0000404660, MDP0000422862, MDP0000255843, MDP0000201766, MDP0000231687, MDP0000685813, MDP0000278963, MDP0000915989, MDP0000165845, MDP0000854949, MDP0000564318, MDP0000346219, MDP0000290343, MDP0000234295, MDP0000306022, MDP0000782093, MDP0000830325, MDP0000191710, MDP0000171232, MDP0000223658, MDP0000199026, MDP0000210404, MDP0000169641,
MDP0000927688, MDP0000736994, MDP0000921679, MDP0000839035, MDP0000221892, MDP0000326735, MDP0000257814, MDP0000226952, MDP0000322387, MDP0000144583, MDP0000363804, MDP0000696847, MDP0000882752, MDP0000309410, MDP0000209633, MDP0000624784, MDP0000253447, MDP0000368646, MDP0000178796, MDP0000310899, MDP0000248575, MDP0000121840, MDP0000325473, MDP0000292654, MDP0000136771,
MDP0000162303, MDP0000624350, MDP0000084955, MDP0000195879, MDP0000282042, MDP0000232997, MDP0000262620, MDP0000323702, MDP0000317079, MDP0000263292, MDP0000192041, MDP0000129272, MDP0000358244, MDP0000581014, MDP0000398708, MDP0000873258, MDP0000518445, MDP0000199309, MDP0000303818, MDP0000184610, MDP0000149841, MDP0000124069, MDP0000602139, MDP0000128697, MDP0000197624,
MDP0000848515, MDP0000844994, MDP0000310271, MDP0000156869, MDP0000610446, MDP0000297216, MDP0000805369, MDP0000679280, MDP0000950559, MDP0000171684, MDP0000295860, MDP0000485107, MDP0000300854, MDP0000214384, MDP0000160953, MDP0000903511, MDP0000426374, MDP0000238300, MDP0000263404, MDP0000230996, MDP0000150006, MDP0000348327, MDP0000148190, MDP0000182740, MDP0000755770,
MDP0000256438, MDP0000795319, MDP0000888095, MDP0000194507, MDP0000234266, MDP0000177726, MDP0000126942, MDP0000873928, MDP0000273016, MDP0000228441, MDP0000215219, MDP0000274423, MDP0000199669, MDP0000456716, MDP0000392708, MDP0000230767, MDP0000139613, MDP0000319453, MDP0000835140, MDP0000490616, MDP0000248470, MDP0000740353, MDP0000131094, MDP0000259357, MDP0000214771,
MDP0000201458, MDP0000240826, MDP0000301516, MDP0000187155, MDP0000360720, MDP0000276427, MDP0000173498, MDP0000178326, MDP0000312225, MDP0000174368, MDP0000222539, MDP0000719421, MDP0000599603, MDP0000200240, MDP0000201216, MDP0000170800, MDP0000266271, MDP0000200970, MDP0000807738, MDP0000248765, MDP0000119544, MDP0000540768, MDP0000213245, MDP0000156388, MDP0000274605,
MDP0000782359, MDP0000244872, MDP0000221510, MDP0000158160, MDP0000132855, MDP0000191488, MDP0000119814, MDP0000127371, MDP0000228193, MDP0000921515, MDP0000278216, MDP0000643985, MDP0000123374, MDP0000840031, MDP0000266603, MDP0000866748, MDP0000693756, MDP0000297434, MDP0000317823, MDP0000878101, MDP0000618819, MDP0000300507, MDP0000180915, MDP0000242322, MDP0000245558,
MDP0000230535, MDP0000459917, MDP0000525707, MDP0000185667, MDP0000319744, MDP0000273683, MDP0000147890, MDP0000345347, MDP0000357126, MDP0000509943, MDP0000834339, MDP0000519305, MDP0000185470, MDP0000231391, MDP0000222013, MDP0000729076, MDP0000317932, MDP0000712586, MDP0000903623, MDP0000171955, MDP0000216426, MDP0000942148, MDP0000322576, MDP0000342934, MDP0000299181,
MDP0000358354, MDP0000317970, MDP0000319114, MDP0000208546, MDP0000341357, MDP0000291818, MDP0000258718, MDP0000211739, MDP0000314227, MDP0000551528, MDP0000179049, MDP0000331764, MDP0000673363, MDP0000573939, MDP0000212179, MDP0000289392, MDP0000800550, MDP0000290496, MDP0000907785, MDP0000277639, MDP0000914572, MDP0000771587, MDP0000343280, MDP0000131979, MDP0000180676,
MDP0000902975, MDP0000219003, MDP0000306427, MDP0000319302, MDP0000360821, MDP0000152359, MDP0000289460, MDP0000293845, MDP0000903428, MDP0000713068, MDP0000121345, MDP0000230184, MDP0000199327, MDP0000204101, MDP0000184053, MDP0000205256, MDP0000212336, MDP0000477455, MDP0000225524, MDP0000300924, MDP0000604464, MDP0000173662, MDP0000131330, MDP0000652130, MDP0000750544,
MDP0000144617, MDP0000160065, MDP0000234896, MDP0000156213, MDP0000325964, MDP0000178930, MDP0000357761, MDP0000259036, MDP0000734166, MDP0000212667, MDP0000353873, MDP0000186627, MDP0000176449, MDP0000656663, MDP0000399538, MDP0000423604, MDP0000127915, MDP0000642684, MDP0000256746, MDP0000207676, MDP0000235501, MDP0000739471, MDP0000319486, MDP0000273574, MDP0000133698,
MDP0000324536, MDP0000268817, MDP0000283101, MDP0000310875, MDP0000359080, MDP0000126287, MDP0000188868, MDP0000254584, MDP0000177294, MDP0000298122, MDP0000216491, MDP0000877152, MDP0000207712, MDP0000303626, MDP0000909922, MDP0000304816, MDP0000263703, MDP0000666465, MDP0000702872, MDP0000207981, MDP0000321862, MDP0000675805, MDP0000238281, MDP0000220242, MDP0000190060,
MDP0000297044, MDP0000253904, MDP0000405355, MDP0000201893, MDP0000180302, MDP0000930978, MDP0000286375, MDP0000291845, MDP0000128521, MDP0000913255, MDP0000261365, MDP0000128299, MDP0000159550, MDP0000182265, MDP0000793014, MDP0000211193, MDP0000224219, MDP0000584095, MDP0000167354, MDP0000295963, MDP0000598705, MDP0000637875, MDP0000225094, MDP0000843015, MDP0000186465,
MDP0000790376, MDP0000277643, MDP0000738777, MDP0000827219, MDP0000515489, MDP0000319708, MDP0000239775, MDP0000186009, MDP0000251717, MDP0000690287, MDP0000294384, MDP0000267451, MDP0000142826, MDP0000489029, MDP0000119995, MDP0000149218, MDP0000128872, MDP0000149242, MDP0000266650, MDP0000139328, MDP0000168167, MDP0000706155, MDP0000131262, MDP0000494947, MDP0000770587,
MDP0000216605, MDP0000145843, MDP0000523096, MDP0000620193, MDP0000145449, MDP0000608906, MDP0000177475, MDP0000129369, MDP0000481989, MDP0000557400, MDP0000937404, MDP0000186455, MDP0000545558, MDP0000791555, MDP0000543745, MDP0000336612, MDP0000208850, MDP0000308027, MDP0000208173, MDP0000163471, MDP0000119875, MDP0000744832, MDP0000247926, MDP0000320080, MDP0000702355,
MDP0000295257, MDP0000135059, MDP0000234949, MDP0000325334, MDP0000239814, MDP0000274385, MDP0000264875, MDP0000198708, MDP0000252743, MDP0000613113, MDP0000754298, MDP0000187710, MDP0000214365, MDP0000180618, MDP0000129750, MDP0000206034, MDP0000814347, MDP0000292529, MDP0000708034, MDP0000222723, MDP0000140907, MDP0000145521, MDP0000301914, MDP0000251967, MDP0000903083,
MDP0000722373, MDP0000119714, MDP0000252680, MDP0000062378, MDP0000309239, MDP0000491802, MDP0000279162, MDP0000441604, MDP0000311294, MDP0000228681, MDP0000135966, MDP0000650446, MDP0000275460, MDP0000247531, MDP0000548834, MDP0000185595, MDP0000243418, MDP0000219364, MDP0000136557, MDP0000749285, MDP0000582585, MDP0000332899, MDP0000578894, MDP0000581831, MDP0000710522,
MDP0000208601, MDP0000273290, MDP0000305861, MDP0000355064, MDP0000282863, MDP0000266683, MDP0000346700, MDP0000207858, MDP0000140178, MDP0000150618, MDP0000875111, MDP0000243574, MDP0000340600, MDP0000284447, MDP0000235360, MDP0000299981, MDP0000138570, MDP0000187334, MDP0000604285, MDP0000273981, MDP0000808941, MDP0000139738, MDP0000190369, MDP0000509613, MDP0000256881,
MDP0000126256, MDP0000188175, MDP0000164575, MDP0000296350, MDP0000337368, MDP0000149560, MDP0000920921, MDP0000309192, MDP0000128008, MDP0000358136, MDP0000334396, MDP0000722156, MDP0000595696, MDP0000243967, MDP0000413996, MDP0000171465, MDP0000410971, MDP0000817845, MDP0000172771, MDP0000232957, MDP0000235570, MDP0000180310, MDP0000621904, MDP0000392979, MDP0000119925,
MDP0000919823, MDP0000147066, MDP0000251164, MDP0000244949, MDP0000256122, MDP0000833352, MDP0000239824, MDP0000313817, MDP0000270524, MDP0000124126, MDP0000946489, MDP0000183174, MDP0000134163, MDP0000802663, MDP0000348453, MDP0000183156, MDP0000936748, MDP0000158447, MDP0000180492, MDP0000435964, MDP0000633609, MDP0000682317, MDP0000348010, MDP0000855334, MDP0000286664,
MDP0000174615, MDP0000307370, MDP0000184048, MDP0000203763, MDP0000298244, MDP0000773609, MDP0000142679, MDP0000292496, MDP0000639878, MDP0000137858, MDP0000289351, MDP0000282995, MDP0000889536, MDP0000266160, MDP0000659184, MDP0000366847, MDP0000506508, MDP0000240332, MDP0000071318, MDP0000931034, MDP0000586415, MDP0000171686, MDP0000127732, MDP0000419013, MDP0000323049,
MDP0000130742, MDP0000489056, MDP0000147846, MDP0000866408, MDP0000203071, MDP0000275110, MDP0000748617, MDP0000322463, MDP0000310650, MDP0000489044, MDP0000511061, MDP0000232295, MDP0000141986, MDP0000296843, MDP0000137344, MDP0000941353, MDP0000127244, MDP0000261668, MDP0000843691, MDP0000219838, MDP0000161487, MDP0000145990, MDP0000313729, MDP0000617060, MDP0000301275,
MDP0000170708, MDP0000320802, MDP0000612456, MDP0000330834, MDP0000235663, MDP0000196970, MDP0000218992, MDP0000283274, MDP0000211173, MDP0000348422, MDP0000564897, MDP0000919589, MDP0000191307, MDP0000726802, MDP0000575061, MDP0000496792, MDP0000539269, MDP0000254880, MDP0000148186, MDP0000123463, MDP0000251205, MDP0000144481, MDP0000272025, MDP0000252372, MDP0000228673,
MDP0000304477, MDP0000235168, MDP0000217459, MDP0000126771, MDP0000370012, MDP0000803116, MDP0000169812, MDP0000255437, MDP0000177301, MDP0000933711, MDP0000315973, MDP0000546502, MDP0000206993, MDP0000501865, MDP0000234809, MDP0000266290, MDP0000160365, MDP0000208667, MDP0000125856, MDP0000180376, MDP0000187726, MDP0000250153, MDP0000273754, MDP0000261874, MDP0000842413,
MDP0000298345, MDP0000155652, MDP0000148050, MDP0000825070, MDP0000271826, MDP0000325693, MDP0000884470, MDP0000384043, MDP0000140372, MDP0000203826, MDP0000306144, MDP0000318352, MDP0000258248, MDP0000852549, MDP0000873733, MDP0000141326, MDP0000294329, MDP0000304867, MDP0000137383, MDP0000574166, MDP0000066888, MDP0000886270, MDP0000462818, MDP0000319153, MDP0000142742,
MDP0000392201, MDP0000190010, MDP0000120931, MDP0000311039, MDP0000778113, MDP0000313281, MDP0000459059, MDP0000119597, MDP0000695501, MDP0000321938, MDP0000319417, MDP0000294665, MDP0000314443, MDP0000891068, MDP0000127594, MDP0000172943, MDP0000320742, MDP0000228397, MDP0000786851, MDP0000225382, MDP0000120847, MDP0000578487, MDP0000536365, MDP0000256210, MDP0000275670,
MDP0000132671, MDP0000327889, MDP0000241015, MDP0000223015, MDP0000248299, MDP0000266440, MDP0000340565, MDP0000141882, MDP0000340057, MDP0000911665, MDP0000636144, MDP0000280027, MDP0000653644, MDP0000461062, MDP0000277571, MDP0000310751, MDP0000277822, MDP0000146571, MDP0000119447, MDP0000925419, MDP0000556427, MDP0000319861, MDP0000595142, MDP0000285883, MDP0000286908,
MDP0000282605, MDP0000267622, MDP0000697407, MDP0000185368, MDP0000131659, MDP0000165209, MDP0000744833, MDP0000245436, MDP0000273521, MDP0000219679, MDP0000698474, MDP0000725984, MDP0000320289, MDP0000243167, MDP0000477900, MDP0000186706, MDP0000141638, MDP0000156156, MDP0000293882, MDP0000136126, MDP0000264063, MDP0000116296, MDP0000127623, MDP0000208604, MDP0000237069,
MDP0000220414, MDP0000278573, MDP0000902602, MDP0000522009, MDP0000127758, MDP0000279779, MDP0000303750, MDP0000616807, MDP0000262666, MDP0000733524, MDP0000135668, MDP0000547806, MDP0000232607, MDP0000285521, MDP0000154013, MDP0000236852, MDP0000302776, MDP0000129429, MDP0000858763, MDP0000653903, MDP0000294006, MDP0000521309, MDP0000121628, MDP0000753849, MDP0000418610,
MDP0000222913, MDP0000166375, MDP0000169246, MDP0000279489, MDP0000349176, MDP0000319660, MDP0000225236, MDP0000280595, MDP0000930526, MDP0000223546, MDP0000198582, MDP0000188831, MDP0000617609, MDP0000300116, MDP0000805832, MDP0000389244, MDP0000317679, MDP0000249051, MDP0000668966, MDP0000243328, MDP0000246198, MDP0000299209, MDP0000138788, MDP0000872139, MDP0000153773,
MDP0000216206, MDP0000314606, MDP0000265718, MDP0000243888, MDP0000153630, MDP0000278065, MDP0000661381, MDP0000732807, MDP0000522218, MDP0000153290, MDP0000437717, MDP0000150727, MDP0000256631, MDP0000120214, MDP0000252422, MDP0000742278, MDP0000276129, MDP0000596998, MDP0000264585, MDP0000160504, MDP0000205434, MDP0000143383, MDP0000173424, MDP0000264606, MDP0000345019,
MDP0000301534, MDP0000133706, MDP0000270576, MDP0000260701, MDP0000165364, MDP0000271031, MDP0000197456, MDP0000845959, MDP0000132535, MDP0000263569, MDP0000498524, MDP0000582901, MDP0000396774, MDP0000120377, MDP0000130002, MDP0000191304, MDP0000850988, MDP0000590116, MDP0000190149, MDP0000139560, MDP0000307882, MDP0000320408, MDP0000133363, MDP0000312930, MDP0000491118,
MDP0000125748, MDP0000557076, MDP0000140046, MDP0000239118, MDP0000168839, MDP0000232328, MDP0000289110, MDP0000172918, MDP0000203626, MDP0000315837, MDP0000184663, MDP0000251713, MDP0000382821, MDP0000308407, MDP0000623806, MDP0000317417, MDP0000178674, MDP0000256027, MDP0000899645, MDP0000120221, MDP0000147669, MDP0000210585, MDP0000773097, MDP0000764137, MDP0000913578,
MDP0000347760, MDP0000368279, MDP0000140746, MDP0000234462, MDP0000333926, MDP0000551067, MDP0000127439, MDP0000920793, MDP0000181822, MDP0000838206, MDP0000484847, MDP0000300363, MDP0000494542, MDP0000243290, MDP0000146605, MDP0000269044, MDP0000317282, MDP0000321445, MDP0000531360, MDP0000739331, MDP0000171924, MDP0000312088, MDP0000240860, MDP0000222418, MDP0000675548,
MDP0000214281, MDP0000143048, MDP0000133024, MDP0000686503, MDP0000882837, MDP0000907333, MDP0000357226, MDP0000254017, MDP0000263333, MDP0000224773, MDP0000216586, MDP0000152807, MDP0000181362, MDP0000725398, MDP0000178506, MDP0000305874, MDP0000174469, MDP0000337138, MDP0000287243, MDP0000447589, MDP0000808773, MDP0000127625, MDP0000292715, MDP0000282921, MDP0000657861,
MDP0000626322, MDP0000150953, MDP0000243314, MDP0000674418, MDP0000157871, MDP0000781460, MDP0000339319, MDP0000212150, MDP0000132513, MDP0000217060, MDP0000324885, MDP0000798346, MDP0000308206, MDP0000269328, MDP0000685819, MDP0000378203, MDP0000248907, MDP0000895282, MDP0000245808, MDP0000223371, MDP0000289031, MDP0000626149, MDP0000876630, MDP0000279409, MDP0000173546,
MDP0000805547, MDP0000390130, MDP0000195736, MDP0000376827, MDP0000773068, MDP0000126141, MDP0000214691, MDP0000311783, MDP0000119385, MDP0000224046, MDP0000152179, MDP0000331219, MDP0000712623, MDP0000188567, MDP0000469533, MDP0000169888, MDP0000136645, MDP0000463846, MDP0000240315, MDP0000261298, MDP0000711270, MDP0000294450, MDP0000448715, MDP0000358442, MDP0000208171,
MDP0000829768, MDP0000534564, MDP0000402444, MDP0000122149, MDP0000181788, MDP0000150929, MDP0000328320, MDP0000240654, MDP0000282894, MDP0000501162, MDP0000276962, MDP0000396787, MDP0000303601, MDP0000204900, MDP0000849544, MDP0000548529, MDP0000287530, MDP0000910279, MDP0000227287, MDP0000129708, MDP0000174216, MDP0000306013, MDP0000357902, MDP0000140806, MDP0000581426,
MDP0000784035, MDP0000332471, MDP0000120812, MDP0000172773, MDP0000236328, MDP0000321821, MDP0000215299, MDP0000280583, MDP0000121016, MDP0000212924, MDP0000336462, MDP0000279754, MDP0000333279, MDP0000187272, MDP0000668065, MDP0000446783, MDP0000258944, MDP0000234728, MDP0000352442, MDP0000276134, MDP0000662304, MDP0000658479, MDP0000292349, MDP0000702098, MDP0000219910,
MDP0000177553, MDP0000036388, MDP0000190945, MDP0000264337, MDP0000292695, MDP0000202496, MDP0000161050, MDP0000139736, MDP0000232141, MDP0000834641, MDP0000208065, MDP0000124454, MDP0000356103, MDP0000146969, MDP0000036030, MDP0000654861, MDP0000253807, MDP0000684831, MDP0000353781, MDP0000249045, MDP0000883813, MDP0000342912, MDP0000815554, MDP0000524262, MDP0000280921,
MDP0000383043, MDP0000227210, MDP0000461893, MDP0000267122, MDP0000124829, MDP0000227665, MDP0000196322, MDP0000160601, MDP0000320321, MDP0000165802, MDP0000187529, MDP0000299566, MDP0000147302, MDP0000924696, MDP0000189013, MDP0000205867, MDP0000246956, MDP0000430391, MDP0000285624, MDP0000346492, MDP0000305783, MDP0000267154, MDP0000768474, MDP0000177011, MDP0000270344,
MDP0000902635, MDP0000314992, MDP0000314795, MDP0000909091, MDP0000183060, MDP0000173368, MDP0000341009, MDP0000718993, MDP0000277672, MDP0000195063, MDP0000242861, MDP0000446336, MDP0000127502, MDP0000169791, MDP0000162960, MDP0000272957, MDP0000774361, MDP0000563240, MDP0000300938, MDP0000157946, MDP0000295938, MDP0000241358, MDP0000318858, MDP0000815207, MDP0000194025,
MDP0000343643, MDP0000202669, MDP0000216173, MDP0000223540, MDP0000267184, MDP0000321847, MDP0000337873, MDP0000249558, MDP0000273669, MDP0000199436, MDP0000144294, MDP0000158475, MDP0000519100, MDP0000122497, MDP0000256057, MDP0000163088, MDP0000488258, MDP0000286774, MDP0000122393, MDP0000800609, MDP0000327756, MDP0000608975, MDP0000687814, MDP0000181616, MDP0000262759,
MDP0000349684, MDP0000781314, MDP0000120125, MDP0000853832, MDP0000252036, MDP0000198120, MDP0000249450, MDP0000896401, MDP0000771397, MDP0000670832, MDP0000373179, MDP0000159948, MDP0000211494, MDP0000818842, MDP0000390368, MDP0000171985, MDP0000456401, MDP0000761794, MDP0000809218, MDP0000209764, MDP0000386723, MDP0000125135, MDP0000135787, MDP0000798878, MDP0000275281,
MDP0000855406, MDP0000236605, MDP0000449758, MDP0000356700, MDP0000564861, MDP0000225791, MDP0000178305, MDP0000934739, MDP0000641053, MDP0000720065, MDP0000451242, MDP0000194463, MDP0000299946, MDP0000123671, MDP0000263736, MDP0000052687, MDP0000213299, MDP0000499214, MDP0000132758, MDP0000318887, MDP0000198048, MDP0000802170, MDP0000244536, MDP0000203324, MDP0000304480,
MDP0000123611, MDP0000133266, MDP0000183427, MDP0000166875, MDP0000292744, MDP0000160384, MDP0000276078, MDP0000226252, MDP0000791226, MDP0000145555, MDP0000251447, MDP0000304632, MDP0000231677, MDP0000214617, MDP0000862091, MDP0000897416, MDP0000256074, MDP0000225993, MDP0000214875, MDP0000924199, MDP0000142664, MDP0000221699, MDP0000232642, MDP0000179859, MDP0000683796,
MDP0000140237, MDP0000162935, MDP0000344348, MDP0000549080, MDP0000182830, MDP0000922840, MDP0000167663, MDP0000289855, MDP0000172436, MDP0000174676, MDP0000270013, MDP0000108861, MDP0000128295, MDP0000543696, MDP0000493758, MDP0000303379, MDP0000912152, MDP0000156387, MDP0000717880, MDP0000220328, MDP0000151330, MDP0000212407, MDP0000292177, MDP0000297834, MDP0000283283,
MDP0000846853, MDP0000138367, MDP0000255162, MDP0000206670, MDP0000246295, MDP0000271507, MDP0000444411, MDP0000251551, MDP0000288215, MDP0000127033, MDP0000274441, MDP0000341307, MDP0000941515, MDP0000133911, MDP0000218952, MDP0000206932, MDP0000625137, MDP0000319553, MDP0000268819, MDP0000284296, MDP0000823781, MDP0000263559, MDP0000311255, MDP0000268156, MDP0000271129,
MDP0000273325, MDP0000249996, MDP0000142734, MDP0000128269, MDP0000141773, MDP0000168479, MDP0000257010, MDP0000477221, MDP0000131675, MDP0000201103, MDP0000173823, MDP0000195743, MDP0000294529, MDP0000262789, MDP0000140826, MDP0000179718, MDP0000335059, MDP0000221477, MDP0000138594, MDP0000357665, MDP0000380299, MDP0000920559, MDP0000142351, MDP0000203215, MDP0000262473,
MDP0000482754, MDP0000168376, MDP0000945557, MDP0000219359, MDP0000121821, MDP0000312610, MDP0000119283, MDP0000185288, MDP0000128461, MDP0000262469, MDP0000288647, MDP0000156440, MDP0000141463, MDP0000220986, MDP0000624367, MDP0000407802, MDP0000751192, MDP0000183867, MDP0000244285, MDP0000250605, MDP0000711123, MDP0000158305, MDP0000540253, MDP0000746482, MDP0000142107,
MDP0000276351, MDP0000852747, MDP0000261816, MDP0000684169, MDP0000238018, MDP0000303074, MDP0000578360, MDP0000385730, MDP0000316685, MDP0000588137, MDP0000873233, MDP0000269941, MDP0000147523, MDP0000351717, MDP0000216942, MDP0000187670, MDP0000181623, MDP0000290291, MDP0000331172, MDP0000226868, MDP0000158340, MDP0000208628, MDP0000146412, MDP0000232803, MDP0000126929,
MDP0000246047, MDP0000438030, MDP0000308925, MDP0000526864, MDP0000243965, MDP0000225376, MDP0000186556, MDP0000542368, MDP0000839207, MDP0000706043, MDP0000189746, MDP0000245651, MDP0000169405, MDP0000375384, MDP0000090454, MDP0000131637, MDP0000233346, MDP0000307944, MDP0000163803, MDP0000273795, MDP0000261777, MDP0000396450, MDP0000182823, MDP0000898446, MDP0000623034,
MDP0000587745, MDP0000175052, MDP0000288876, MDP0000937221, MDP0000655330, MDP0000645828, MDP0000141719, MDP0000243658, MDP0000188460, MDP0000455912, MDP0000475741, MDP0000423329, MDP0000262032, MDP0000174930, MDP0000154046, MDP0000156398, MDP0000077736, MDP0000289545, MDP0000622177, MDP0000175875, MDP0000422409, MDP0000136662, MDP0000166590, MDP0000474514, MDP0000459281,
MDP0000272640, MDP0000151375, MDP0000258414, MDP0000200682, MDP0000674514, MDP0000194096, MDP0000217429, MDP0000267682, MDP0000194935, MDP0000251244, MDP0000927973, MDP0000290031, MDP0000233888, MDP0000232410, MDP0000126756, MDP0000490846, MDP0000581271, MDP0000265179, MDP0000289041, MDP0000894463, MDP0000320366, MDP0000240415, MDP0000202292, MDP0000192776, MDP0000265371,
MDP0000947478, MDP0000627477, MDP0000716032, MDP0000256514, MDP0000342589, MDP0000659459, MDP0000303400, MDP0000684365, MDP0000216030, MDP0000286589, MDP0000319396, MDP0000179266, MDP0000527564, MDP0000253362, MDP0000169473, MDP0000298111, MDP0000295137, MDP0000287350, MDP0000344978, MDP0000124049, MDP0000177767, MDP0000528359, MDP0000196545, MDP0000157003, MDP0000166441,
MDP0000280202, MDP0000253343, MDP0000397984, MDP0000127162, MDP0000225024, MDP0000215166, MDP0000234186, MDP0000136103, MDP0000241751, MDP0000278427, MDP0000523959, MDP0000209385, MDP0000157642, MDP0000219162, MDP0000943164, MDP0000185979, MDP0000235373, MDP0000275314, MDP0000195864, MDP0000349460, MDP0000242685, MDP0000136533, MDP0000638087, MDP0000190356, MDP0000234032,
MDP0000942854, MDP0000811595, MDP0000319333, MDP0000468314, MDP0000134619, MDP0000154199, MDP0000305558, MDP0000286471, MDP0000615106, MDP0000515859, MDP0000222384, MDP0000220038, MDP0000344643, MDP0000296871, MDP0000712183, MDP0000163229, MDP0000918135, MDP0000543018, MDP0000263311, MDP0000282600, MDP0000231837, MDP0000287900, MDP0000228046, MDP0000291986, MDP0000307540,
MDP0000163822, MDP0000245368, MDP0000134319, MDP0000135530, MDP0000267148, MDP0000240553, MDP0000137420, MDP0000138248, MDP0000148885, MDP0000241840, MDP0000251288, MDP0000292272, MDP0000161947, MDP0000599121, MDP0000652413, MDP0000248328, MDP0000296519, MDP0000597773, MDP0000424413, MDP0000751362, MDP0000133017, MDP0000529726, MDP0000231625, MDP0000214093, MDP0000166642,
MDP0000195161, MDP0000630746, MDP0000074681, MDP0000133922, MDP0000223968, MDP0000321003, MDP0000299332, MDP0000305167, MDP0000535947, MDP0000314286, MDP0000155667, MDP0000758050, MDP0000948929, MDP0000122022, MDP0000276343, MDP0000248808, MDP0000301135, MDP0000797088, MDP0000228692, MDP0000214252, MDP0000183099, MDP0000625155, MDP0000271287, MDP0000131365, MDP0000903665,
MDP0000860563, MDP0000259076, MDP0000194050, MDP0000190501, MDP0000311125, MDP0000179728, MDP0000190785, MDP0000236773, MDP0000268320, MDP0000276770, MDP0000846644, MDP0000460644, MDP0000288540, MDP0000278222, MDP0000786039, MDP0000302770, MDP0000232923, MDP0000254762, MDP0000283129, MDP0000131763, MDP0000299820, MDP0000312965, MDP0000270134, MDP0000205797, MDP0000120841,
MDP0000191184, MDP0000135002, MDP0000274039, MDP0000166320, MDP0000212007, MDP0000156202, MDP0000136295, MDP0000182890, MDP0000237591, MDP0000219570, MDP0000314910, MDP0000356821, MDP0000134658, MDP0000827125, MDP0000133120, MDP0000231634, MDP0000412035, MDP0000299114, MDP0000232306, MDP0000608645, MDP0000037251, MDP0000713521, MDP0000384817, MDP0000129817, MDP0000203812,
MDP0000230768, MDP0000366399, MDP0000227742, MDP0000219148, MDP0000134891, MDP0000302584, MDP0000122571, MDP0000249125, MDP0000120881, MDP0000228542, MDP0000293214, MDP0000442780, MDP0000221781, MDP0000169078, MDP0000194903, MDP0000308194, MDP0000317352, MDP0000374183, MDP0000184998, MDP0000508254, MDP0000143754, MDP0000216696, MDP0000325406, MDP0000353280, MDP0000220009,
MDP0000462809, MDP0000147770, MDP0000275151, MDP0000836903, MDP0000528241, MDP0000377482, MDP0000288752, MDP0000218680, MDP0000643725, MDP0000272643, MDP0000694009, MDP0000294279, MDP0000258032, MDP0000525527, MDP0000913123, MDP0000130657, MDP0000139316, MDP0000210966, MDP0000153379, MDP0000592073, MDP0000265669, MDP0000303453, MDP0000171759, MDP0000351976, MDP0000170302,
MDP0000338280, MDP0000188716, MDP0000531557, MDP0000268035, MDP0000502378, MDP0000529665, MDP0000259388, MDP0000325742, MDP0000124614, MDP0000828170, MDP0000195272, MDP0000176058, MDP0000305174, MDP0000163997, MDP0000195432, MDP0000352702, MDP0000230674, MDP0000152094, MDP0000313925, MDP0000335063, MDP0000312896, MDP0000160169, MDP0000133164, MDP0000314333, MDP0000288828,
MDP0000147424, MDP0000120650, MDP0000261618, MDP0000316397, MDP0000906354, MDP0000217366, MDP0000620549, MDP0000231935, MDP0000359383, MDP0000142296, MDP0000289917, MDP0000857732, MDP0000136699, MDP0000336304, MDP0000213957, MDP0000183907, MDP0000934762, MDP0000206883, MDP0000333376, MDP0000252965, MDP0000184970, MDP0000786385, MDP0000449715, MDP0000269295, MDP0000845594,
MDP0000315320, MDP0000194940, MDP0000283174, MDP0000175120, MDP0000257135, MDP0000352616, MDP0000273159, MDP0000248140, MDP0000414895, MDP0000125892, MDP0000195871, MDP0000287907, MDP0000312017, MDP0000178438, MDP0000260975, MDP0000171037, MDP0000320471, MDP0000319171, MDP0000283735, MDP0000810883, MDP0000326249, MDP0000244040, MDP0000257732, MDP0000723275, MDP0000262843,
MDP0000370184, MDP0000151881, MDP0000207130, MDP0000178746, MDP0000832916, MDP0000497339, MDP0000232790, MDP0000188237, MDP0000294894, MDP0000241144, MDP0000771887, MDP0000152938, MDP0000141069, MDP0000276120, MDP0000662326, MDP0000152438, MDP0000210166, MDP0000120760, MDP0000219841, MDP0000842702, MDP0000199107, MDP0000740070, MDP0000188214, MDP0000149101, MDP0000158215,
MDP0000263517, MDP0000509367, MDP0000217509, MDP0000156418, MDP0000207889, MDP0000267676, MDP0000313133, MDP0000137991, MDP0000265747, MDP0000241912, MDP0000554525, MDP0000748324, MDP0000546399, MDP0000236500, MDP0000587731, MDP0000329846, MDP0000146507, MDP0000403340, MDP0000148484, MDP0000368005, MDP0000138109, MDP0000325497, MDP0000247369, MDP0000173418, MDP0000169108,
MDP0000303946, MDP0000142804, MDP0000264942, MDP0000302279, MDP0000175305, MDP0000283117, MDP0000203853, MDP0000297900, MDP0000049035, MDP0000280382, MDP0000178307, MDP0000150593, MDP0000884702, MDP0000537236, MDP0000261375, MDP0000303610, MDP0000220503, MDP0000875341, MDP0000169059, MDP0000778477, MDP0000255751, MDP0000199202, MDP0000224125, MDP0000881949, MDP0000209396,
MDP0000210437, MDP0000580952, MDP0000173246, MDP0000202850, MDP0000488945, MDP0000530789, MDP0000945679, MDP0000378945, MDP0000785223, MDP0000146718, MDP0000270244, MDP0000768370, MDP0000141837, MDP0000154776, MDP0000279220, MDP0000207398, MDP0000179288, MDP0000286933, MDP0000480217, MDP0000653679, MDP0000357281, MDP0000213252, MDP0000781698, MDP0000280673, MDP0000246331,
MDP0000859326, MDP0000148857, MDP0000196812, MDP0000235548, MDP0000289242, MDP0000323561, MDP0000210032, MDP0000315827, MDP0000142076, MDP0000143641, MDP0000837139, MDP0000255239, MDP0000356028, MDP0000144508, MDP0000323739, MDP0000292237, MDP0000138890, MDP0000212844, MDP0000239329, MDP0000933046, MDP0000724504, MDP0000139206, MDP0000479177, MDP0000280910, MDP0000729751,
MDP0000175796, MDP0000207169, MDP0000268081, MDP0000288817, MDP0000235613, MDP0000577111, MDP0000254468, MDP0000459794, MDP0000804741, MDP0000430870, MDP0000253567, MDP0000358651, MDP0000221625, MDP0000266132, MDP0000226817, MDP0000163664, MDP0000138902, MDP0000225886, MDP0000775972, MDP0000143909, MDP0000574982, MDP0000387787, MDP0000212887, MDP0000276361, MDP0000192468,
MDP0000867324, MDP0000302846, MDP0000796985, MDP0000241938, MDP0000123604, MDP0000147232, MDP0000232587, MDP0000282305, MDP0000369216, MDP0000329955, MDP0000143182, MDP0000197462, MDP0000279456, MDP0000276859, MDP0000784332, MDP0000178874, MDP0000309518, MDP0000196007, MDP0000216333, MDP0000269247, MDP0000576682, MDP0000561356, MDP0000943147, MDP0000193822, MDP0000793036,
MDP0000827835, MDP0000203999, MDP0000392668, MDP0000354292, MDP0000312348, MDP0000265810, MDP0000238003, MDP0000247732, MDP0000245918, MDP0000175377, MDP0000160174, MDP0000259314, MDP0000149102, MDP0000640764, MDP0000333165, MDP0000687787, MDP0000173174, MDP0000262065, MDP0000418607, MDP0000548003, MDP0000650021, MDP0000181621, MDP0000177568, MDP0000261528, MDP0000767260,
MDP0000605475, MDP0000207523, MDP0000315075, MDP0000302858, MDP0000234641, MDP0000264506, MDP0000124718, MDP0000213564, MDP0000282431, MDP0000259831, MDP0000299863, MDP0000799753, MDP0000230995, MDP0000134936, MDP0000240040, MDP0000156847, MDP0000488248, MDP0000124371, MDP0000187203, MDP0000160720, MDP0000640726, MDP0000215635, MDP0000547463, MDP0000165725, MDP0000309058,
MDP0000782733, MDP0000319749, MDP0000132833, MDP0000488270, MDP0000704235, MDP0000351548, MDP0000390327, MDP0000178415, MDP0000266930, MDP0000410502, MDP0000232137, MDP0000527667, MDP0000209004, MDP0000197021, MDP0000240122, MDP0000607330, MDP0000332265, MDP0000132623, MDP0000140803, MDP0000216719, MDP0000172698, MDP0000785413, MDP0000790363, MDP0000645618, MDP0000301580,
MDP0000310530, MDP0000310094, MDP0000133066, MDP0000610729, MDP0000729522, MDP0000217662, MDP0000153688, MDP0000215073, MDP0000948518, MDP0000220590, MDP0000197722, MDP0000279107, MDP0000321155, MDP0000033669, MDP0000478954, MDP0000313575, MDP0000940883, MDP0000127813, MDP0000520656, MDP0000211724, MDP0000231285, MDP0000341525, MDP0000322297, MDP0000365467, MDP0000134185,
MDP0000817651, MDP0000900326, MDP0000798071, MDP0000483301, MDP0000649673, MDP0000774227, MDP0000186191, MDP0000222589, MDP0000914084, MDP0000239878, MDP0000640144, MDP0000119028, MDP0000231821, MDP0000279178, MDP0000137948, MDP0000210012, MDP0000297011, MDP0000231868, MDP0000318353, MDP0000167671, MDP0000713220, MDP0000739955, MDP0000145780, MDP0000504810, MDP0000767171,
MDP0000277070, MDP0000209195, MDP0000231697, MDP0000503672, MDP0000482871, MDP0000422473, MDP0000255900, MDP0000853497, MDP0000572633, MDP0000185769, MDP0000186921, MDP0000144751, MDP0000278738, MDP0000258905, MDP0000262802, MDP0000315321, MDP0000283482, MDP0000172065, MDP0000357199, MDP0000149687, MDP0000244173, MDP0000284508, MDP0000136779, MDP0000840316, MDP0000253543

Regulon: MDP0000599531 targets
